Organism: Pseudomonas fulva 12-X. Proteins placed by automatic annotation (unreviewed entries).

Sub-pathway: CDP-diacylglycerol from sn-glycerol 3-phosphate
Step 1 of 3: glycerol-3-phosphate 1-O-acyltransferase (EC 2.3.1.15). Genes: plsB (Psefu_3515, F6ADA0)
  sn-glycerol 3-phosphate + an acyl-CoA = a 1-acyl-sn-glycero-3-phosphate + CoA [RHEA:15325]
Step 3 of 3: phosphatidate cytidylyltransferase (EC 2.7.7.41). Genes: Psefu_3427 (F6ACE3)
  a 1,2-diacyl-sn-glycero-3-phosphate + CTP + H(+) = a CDP-1,2-diacyl-sn-glycerol + diphosphate [RHEA:16229]

Pathway: CDP-diacylglycerol biosynthesis (phospholipid metabolism) in Pseudomonas fulva 12-X.
